Organism: Fragaria vesca
Source: MapMan bin assignment (PLAZA 5.0)

Genes assigned to this bin (1):
- FvH4_6g12190

MapMan bin: RNA processing > RNA modification > mRNA methylation > adenosine N6-methylation > E3 ubiquitin ligase (HAKAI)
Identifier: 16.5.8.1.2
Parent bin: RNA processing > RNA modification > mRNA methylation > adenosine N6-methylation
